Pathogenic Escherichia coli infection - Citrobacter rodentium
KEGG pathway cro05130
Organism: Citrobacter rodentium (Prokaryotes > Bacteria > Enterobacteria > Citrobacter)
Genes are placed on KEGG's reference pathway by orthology. The organism may not use every step.
Class: Human Diseases > Infectious disease: bacterial

Interactions and regulation (reference wiring, genes placed by orthology)
Key: -> activation, -| inhibition, => induced expression, =| repressed expression, --- binding, -+- dissociation, ..> indirect effect, -/- lost interaction, ... state change.
eae -> tir
nleB1 -| gapA/gapC

Genes
gapA (ROD_12731): glyceraldehyde 3-phosphate dehydrogenase A [K00134; EC 1.2.1.12]
gapC (ROD_16221): glyceraldehyde-3-phosphate dehydrogenase C [K00134; EC 1.2.1.12]
escF (ROD_29721): T3SS structural protein EscF [K03221]
tir (ROD_29851): translocated intimin receptor [K12784]
espG (ROD_29681): T3SS effector protein EspG [K12785]
espF (ROD_29701): LEE-encoded effector EspF [K12786]
map (ROD_29871): LEE-encoded effector Map [K12787]
espH (ROD_29891): LEE-encoded effector EspH [K12788]
eae (ROD_29831): intimin [K12790]
espI (ROD_03401): non-LEE-encoded effector NleA [K16041]
nleH (ROD_48861): non-LEE-encoded effector NleH [K16042]
espJ (ROD_48901): T3SS secreted effector ADP-ribosyltransferase EspJ [K23648]
espB (ROD_29741): LEE-encoded effector EspB [K23650]
espT (ROD_40911): T3SS secreted effector EspT [K23651]
espM3 (ROD_31791): T3SS effector EspM [K23653]
espM2 (ROD_40981): T3SS effector EspM [K23653]
nleE (ROD_10841): T3SS secreted effector NleE [K23654]
nleC (ROD_16491): T3SS effector protein NleC [K23655]
nleB1 (ROD_10831): T3SS secreted effector NleB [K23657]
nleF (ROD_48871): T3SS secreted effector NleF [K23658]
espZ (ROD_29961): LEE-encoded effector EspZ [K23659]
ROD_29971: type III secretion system protein [K23661]

Modules complete in this genome
EHEC/EPEC pathogenicity signature, T3SS and effectors (M00542)
